MapMan bin: Coenzyme metabolism > chlorophyll metabolism > chlorophyll biosynthesis > de novo phytyl-diphosphate biosynthesis
Species: Oryza brachyantha
Database: MapMan bin assignment (PLAZA 5.0)
Identifier: 7.13.1.8
Parent bin: Coenzyme metabolism > chlorophyll metabolism > chlorophyll biosynthesis
Child terms with annotated genes: Coenzyme metabolism > chlorophyll metabolism > chlorophyll biosynthesis > de novo phytyl-diphosphate biosynthesis > geranylgeranyl reductase (CHLP) (1)

Coenzyme metabolism > chlorophyll metabolism > chlorophyll biosynthesis > de novo phytyl-diphosphate biosynthesis > geranylgeranyl reductase (CHLP) (1):
OB02G39290
